Solute transport > carrier-mediated transport > choline transporter (CHER/CTL1)
Carpinus fangiana, MapMan bin assignment (PLAZA 5.0)

Identifier: 24.2.25
Parent bin: Solute transport > carrier-mediated transport

Genes assigned to this bin (1):
- Cfa020557
